Metabolism of steroids

Organism: Caenorhabditis elegans
Source: Reactome R-CEL-8957322; GO: steroid metabolic process (GO:0008202)

Inferred computationally, by protein orthology, from the curated human pathway; names of forms and residue numbers follow that pathway's proteins.

PMID: 12543708, 18974038, 15951480, 15583024, 1390320

Part of: Metabolism of lipids
Sub-pathways:
- Bile acid and bile salt metabolism
- Metabolism of steroid hormones
- Cholesterol biosynthesis
- Regulation of cholesterol biosynthesis by SREBP (SREBF)
- Vitamin D (calciferol) metabolism

Participating genes (sub-pathways included) (113): C01G5.5, C17C3.1, C24A3.4, C31H5.6, F21G4.1, F32D8.13, F35C8.5, F53F1.2, F53F1.3, K02D3.2, K05B2.4, K07C5.2, T05E7.1, T13C5.6, W03D8.8, Y39G8B.1, Y39G8B.2, Y48B6A.13, Y56A3A.2, Y71G10AR.4, ZK1251.3, acox-1.1, acox-1.2, acox-1.3, acox-1.4, acox-1.5, acox-1.6, acs-20, acs-22, arv-1, cyp-23A1, cyp-29A2, cyp-29A3, cyp-29A4, cyp-31A2, cyp-31A3, cyp-32A1, cyp-32B1, cyp-33A1, cyp-33B1, cyp-33C1, cyp-33C11, cyp-33C12, cyp-33C2, cyp-33C3, cyp-33C4, cyp-33C5, cyp-33C6, cyp-33C7, cyp-33C8, cyp-33C9, cyp-33D1, cyp-33D3, cyp-33E1, cyp-33E2, cyp-34A1, cyp-34A10, cyp-34A2, cyp-34A5, cyp-34A6, cyp-34A7, cyp-34A8, cyp-34A9, cyp-35A1, cyp-35A2, cyp-35A3, cyp-35A4, cyp-35A5, cyp-35B1, cyp-35B2, cyp-35B3, cyp-35C1, cyp-35D1, cyp-36A1, cyp-37A1, cyp-37B1, cyp-42A1, cyp-44A1, dach-1, daf-12, dhcr-24, dhcr-7, dhs-19, dhs-29, dhs-3, dhs-4, dhs-5, exc-15, fdps-1, hmgr-1, hmgs-1, idi-1, imb-1, lbp-5, lbp-6, lbp-7, lbp-8, lbp-9, maoc-1, mrp-1, nhr-48, nhr-8, obr-1, obr-2, obr-4, ran-1, rimb-1, sbp-1, srdf-2.1, srdf-2.2, srdf-3, tspo-1, unc-55